Purine nucleoside salvage in Phaethon lepturus

Class: Purine metabolism. Proteins placed by automatic annotation (unreviewed entries).

Member: purine-nucleoside phosphorylase (EC 2.4.2.1). Genes: N335_04447 (A0A091TSD2)
  inosine + phosphate = alpha-D-ribose 1-phosphate + hypoxanthine [RHEA:27646]
  guanosine + phosphate = alpha-D-ribose 1-phosphate + guanine [RHEA:13233]
  2'-deoxyinosine + phosphate = 2-deoxy-alpha-D-ribose 1-phosphate + hypoxanthine [RHEA:27750]
  2'-deoxyguanosine + phosphate = 2-deoxy-alpha-D-ribose 1-phosphate + guanine [RHEA:27738]
